Purine biosynthesis in Baekduia soli BR7-21

Genome GCF_007970665.1 (Actinomycetota); 15 of 20 orthologous groups present.

- PurF, Glutamine phosphoribosylpyrophosphate amidotransferase (COG0034; EC 2.4.2.14): FSW04_RS04985 (WP_146916887.1, 498 aa)
- PurD, Phosphoribosylamine-glycine ligase (COG0151; EC 6.3.4.13): FSW04_RS04935 (WP_146916868.1, 421 aa)
- PurN, Folate-dependent phosphoribosylglycinamide formyltransferase (COG0299; EC 2.1.2.2): FSW04_RS04995 (WP_146916891.1, 204 aa)
- PurU, Formyltetrahydrofolate hydrolase (COG0788; EC 3.5.1.10): FSW04_RS06535 (WP_228430946.1, 284 aa)
- PurL1, Phosphoribosylformylglycinamidine (FGAM) synthase, synthetase domain (COG0046; EC 6.3.5.3): FSW04_RS04975 (WP_146916882.1, 748 aa)
- PurL2, Phosphoribosylformylglycinamidine (FGAM) synthase, glutamine amidotransferase domain (COG0047; EC 6.3.5.3): FSW04_RS04970 (WP_146916879.1, 215 aa)
- PurS, Phosphoribosylformylglycinamidine (FGAM) synthase, PurS subunit (COG1828; EC 6.3.5.3): FSW04_RS04965 (WP_146916877.1, 80 aa)
- PurM, Phosphoribosylaminoimidazole (AIR) synthetase (COG0150; EC 6.3.3.1): FSW04_RS04215 (WP_146916592.1, 355 aa)
- PurE, Phosphoribosylcarboxyaminoimidazole (NCAIR) mutase (COG0041; EC 5.4.99.18): FSW04_RS04940 (WP_187369258.1, 168 aa)
- PurC, Phosphoribosylaminoimidazole-succinocarboxamide (SAICAR) synthase (COG0152; EC 6.3.2.6): FSW04_RS04960 (WP_146916875.1, 296 aa)
- PurB, Adenylosuccinate lyase (COG0015; EC 4.3.2.2): FSW04_RS04945 (WP_146916870.1, 422 aa)
- PurH, Phosphoribosylaminoimidazolecarboxamide formyltransferase (AICAR transformylase) (COG0138; EC 2.1.2.3): FSW04_RS05005 (WP_146916896.1, 529 aa)
- PurA, Adenylosuccinate synthase (COG0104; EC 6.3.4.4): FSW04_RS03470 (WP_146916289.1, 444 aa)
- GuaA1, GMP synthase, glutamine amidotransferase domain (COG0518; EC 6.3.5.2): FSW04_RS21780 (WP_146922299.1, 537 aa), FSW04_RS23885 (WP_146922830.1, 238 aa)
- GuaA2, GMP synthase, PP-ATPase domain/subunit (COG0519; EC 6.3.5.2): FSW04_RS21780 (WP_146922299.1, 537 aa)
Not found in this genome: PurT (COG0027), PurK (COG0026), PurP (COG1759), PurO (COG3363), GuaB (COG0516)
